Nutrient uptake > sulfur assimilation > sulfate assimilation > ATP sulfurylase (APS)
Physcomitrium patens, MapMan bin assignment (MapMan store resource 542)

Identifier: 25.2.1.1
Parent bin: Nutrient uptake > sulfur assimilation > sulfate assimilation

Genes assigned to this bin (2):
- pp3c20_11550v3.1
- pp3c23_5300v3.1
